Glycine, serine, alanine, and threonine metabolism in Photobacterium proteolyticum 13 12
Subsystem of EMBL GEMs Photobacterium proteolyticum 13 12, a genome-scale metabolic model of Photobacterium proteolyticum 13 12. It holds 3 reactions and 4 genes.
The model file names no subsystems; reactions are grouped by the subsystem or pathway that their identifiers have in BiGG, VMH, KEGG or MetaCyc, so a group may be only a fragment of its pathway.

reaction | equation | compartment | EC | gene rule | PMID
Glycine C acetyltransferase  irreversible | L-2-Amino-3-oxobutanoate + CoA => Acetyl-CoA + Glycine | cytosol | 2.3.1.37 | WP_075765609.1 | -
L-allo-Threonine Aldolase | L-Allo-threonine => Acetaldehyde + Glycine | cytosol | 4.1.2.5 | WP_075763699.1 or WP_075767379.1 | -
Threonine aldolase | L-Threonine => Acetaldehyde + Glycine | cytosol | 4.1.2.5 | WP_075763699.1 or WP_075767379.1 or WP_075767616.1 | -

Genes: WP_075765609.1, WP_075763699.1, WP_075767379.1, WP_075767616.1